Porphyrin metabolism - Thermosynechococcus sichuanensis
KEGG pathway tsq00860
Organism: Thermosynechococcus sichuanensis (Prokaryotes > Bacteria > Cyanobacteriota > Thermosynechococcus)
Projected from a reference pathway through KEGG orthologs, so not all of it need apply to this organism.
Only part of this genome's gene assignments is listed here.
Class: Metabolism > Metabolism of cofactors and vitamins

Porphyrins are a group of chemical compounds with the backbone ring structure consisting of four linked pyrrole units. Metal complexes of porphyrins, as well as those of corrinoids with the one-carbon shorter ring structure, play important biological roles. They include iron-containing heme, magnesium-containing chlorophyll, nickel-containing coenzyme F430 and cobalt-containing cobamide (such as vitamin B12 coenzyme) as shown in this map.

## Heme biosynthesis, plants and bacteria, glutamate => heme (module M00121, complete in this genome)
1) L-Glutamate => L-Glutamyl-tRNA(Glu). Reaction R05578.
2) L-Glutamyl-tRNA(Glu) => (S)-4-Amino-5-oxopentanoate. Reaction R04109.
3) (S)-4-Amino-5-oxopentanoate => 5-Aminolevulinate. 5-Aminolevulinate <=> (S)-4-Amino-5-oxopentanoate (R02272, EC 5.4.3.8). Catalysed by glutamate-1-semialdehyde 2,1-aminomutase: hemL (D3A95_08515).
4) 5-Aminolevulinate => Porphobilinogen. 2 5-Aminolevulinate <=> Porphobilinogen + 2 H2O (R00036, EC 4.2.1.24). Catalysed by porphobilinogen synthase: hemB (D3A95_06630).
5) Porphobilinogen => Hydroxymethylbilane. 4 Porphobilinogen + H2O <=> Hydroxymethylbilane + 4 Ammonia (R00084, EC 2.5.1.61). Catalysed by hydroxymethylbilane synthase: hemC (D3A95_02985).
6) Hydroxymethylbilane => Uroporphyrinogen III. Hydroxymethylbilane <=> Uroporphyrinogen III + H2O (R03165, EC 4.2.1.75). Catalysed by uroporphyrinogen III methyltransferase / synthase: cobA (D3A95_07145).
7) Uroporphyrinogen III => Coproporphyrinogen III. Reaction R03197.
8) Coproporphyrinogen III => Protoporphyrinogen IX. Coproporphyrinogen III + Oxygen <=> Protoporphyrinogen IX + 2 CO2 + 2 H2O (R03220, EC 1.3.3.3). Catalysed by coproporphyrinogen III oxidase: hemF (D3A95_01755). Alternatively: Coproporphyrinogen III + 2 S-Adenosyl-L-methionine <=> Protoporphyrinogen IX + 2 CO2 + 2 L-Methionine + 2 5'-Deoxyadenosine (R06895, EC 1.3.98.3). Catalysed by oxygen-independent coproporphyrinogen III oxidase: hemN (D3A95_10065).
9) Protoporphyrinogen IX => Protoporphyrin. Protoporphyrinogen IX + 3 Oxygen <=> Protoporphyrin + 3 Hydrogen peroxide (R03222, EC 1.3.3.4). Catalysed by protoporphyrinogen/coproporphyrinogen III oxidase: hemG (D3A95_01045).
10) Protoporphyrin => Heme. Reaction R00310.

## Further reactions
* Uroporphyrinogen III => Precorrin 2. 2 S-Adenosyl-L-methionine + Uroporphyrinogen III <=> 2 S-Adenosyl-L-homocysteine + Precorrin 2 (R03194, EC 2.1.1.107). Catalysed by uroporphyrin-III C-methyltransferase: cobA (D3A95_11350); uroporphyrinogen III methyltransferase / synthase: cobA.
* Cobalt-factor III => Cobalt-precorrin 4. S-Adenosyl-L-methionine + Cobalt-factor III + Reduced acceptor <=> S-Adenosyl-L-homocysteine + Cobalt-precorrin 4 + Acceptor (R11580, EC 2.1.1.272). Catalysed by cobalt-precorrin 5A hydrolase / cobalt-factor III methyltransferase / precorrin-3B C17-methyltransferase: cobJ (D3A95_12150).
* Cobalt-precorrin 4 => Cobalt-precorrin 5A. Cobalt-precorrin 4 + S-Adenosyl-L-methionine <=> Cobalt-precorrin 5A + S-Adenosyl-L-homocysteine (R05810, EC 2.1.1.271). Catalysed by precorrin-4/cobalt-precorrin-4 C11-methyltransferase: cobM (D3A95_04930).
* Cobalt-precorrin 5A => Cobalt-precorrin 5B. Cobalt-precorrin 5A + H2O <=> Cobalt-precorrin 5B + Acetaldehyde (R07772, EC 3.7.1.12). Catalysed by cobalt-precorrin 5A hydrolase / cobalt-factor III methyltransferase / precorrin-3B C17-methyltransferase: cobJ.
* Cobalt-dihydro-precorrin 6 => Cobalt-precorrin 7. Cobalt-dihydro-precorrin 6 + S-Adenosyl-L-methionine <=> Cobalt-precorrin 7 + S-Adenosyl-L-homocysteine + CO2 (R07774, EC 2.1.1.196). Catalysed by precorrin-6B C5,15-methyltransferase / cobalt-precorrin-6B C5,C15-methyltransferase: cbiE (D3A95_01630); cobalt-precorrin-6B (C15)-methyltransferase: cbiT (D3A95_11135).
* Cobalt-precorrin 7 => Cobalt-precorrin 8. Cobalt-precorrin 7 + S-Adenosyl-L-methionine <=> Cobalt-precorrin 8 + S-Adenosyl-L-homocysteine (R07775, EC 2.1.1.289). Catalysed by precorrin-6B C5,15-methyltransferase / cobalt-precorrin-6B C5,C15-methyltransferase: cbiE.
* Cobyrinate => Cob(II)yrinate a,c diamide. Cobyrinate + 2 L-Glutamine + 2 ATP + 2 H2O <=> Cob(II)yrinate a,c diamide + 2 L-Glutamate + 2 ADP + 2 Orthophosphate (R05815, EC 6.3.5.11). Catalysed by cobyrinic acid a,c-diamide synthase: D3A95_10815.
* Precorrin 3B => Precorrin 4. S-Adenosyl-L-methionine + Precorrin 3B <=> S-Adenosyl-L-homocysteine + Precorrin 4 (R05180, EC 2.1.1.131). Catalysed by cobalt-precorrin 5A hydrolase / cobalt-factor III methyltransferase / precorrin-3B C17-methyltransferase: cobJ.
* Precorrin 4 => Precorrin 5. S-Adenosyl-L-methionine + Precorrin 4 <=> S-Adenosyl-L-homocysteine + Precorrin 5 (R05181, EC 2.1.1.133). Catalysed by precorrin-4/cobalt-precorrin-4 C11-methyltransferase: cobM.
* Precorrin 6Y => Precorrin 8X. 2 S-Adenosyl-L-methionine + Precorrin 6Y <=> 2 S-Adenosyl-L-homocysteine + Precorrin 8X + CO2 (R05149, EC 2.1.1.132). Catalysed by precorrin-6B C5,15-methyltransferase / cobalt-precorrin-6B C5,C15-methyltransferase: cbiE.
* Hydrogenobyrinate => Hydrogenobyrinate a,c diamide. Hydrogenobyrinate + 2 L-Glutamine + 2 ATP + 2 H2O <=> Hydrogenobyrinate a,c diamide + 2 Orthophosphate + 2 L-Glutamate + 2 ADP (R05224, EC 6.3.5.9). Catalysed by cobyrinic acid a,c-diamide synthase: D3A95_10815.
* Hydrogenobyrinate a,c diamide => Cob(II)yrinate a,c diamide. Hydrogenobyrinate a,c diamide + Cobalt ion + ATP + H2O <=> Cob(II)yrinate a,c diamide + Orthophosphate + ADP + H+ (R05227, EC 6.6.1.2). Catalysed by cobaltochelatase CobN: cobN (D3A95_04655).
* Adenosyl cobyrinate hexaamide => Adenosyl cobinamide. ATP + Adenosyl cobyrinate hexaamide + (R)-1-Aminopropan-2-ol <=> ADP + Orthophosphate + Adenosyl cobinamide (R07302, EC 6.3.1.10). Catalysed by adenosylcobinamide-phosphate synthase: D3A95_04695.
* Adenosyl cobinamide => Adenosyl cobinamide phosphate. Adenosyl cobinamide + ATP <=> Adenosyl cobinamide phosphate + ADP (R05221, EC 2.7.1.156). Catalysed by adenosylcobinamide kinase / adenosylcobinamide-phosphate guanylyltransferase: cobU (D3A95_00755).
* Adenosyl cobinamide => Adenosyl cobinamide phosphate. Adenosyl cobinamide + GTP <=> Adenosyl cobinamide phosphate + GDP (R06558, EC 2.7.1.156). Catalysed by adenosylcobinamide kinase / adenosylcobinamide-phosphate guanylyltransferase: cobU.
* Adenosyl cobyrinate hexaamide => Adenosyl cobinamide phosphate. Adenosyl cobyrinate hexaamide + D-1-Aminopropan-2-ol O-phosphate + ATP <=> Adenosyl cobinamide phosphate + ADP + Orthophosphate (R06529, EC 6.3.1.10). Catalysed by adenosylcobinamide-phosphate synthase: D3A95_04695.
* Adenosyl cobinamide phosphate => Adenosine-GDP-cobinamide. Adenosyl cobinamide phosphate + GTP <=> Adenosine-GDP-cobinamide + Diphosphate (R05222, EC 2.7.7.62). Catalysed by adenosylcobinamide kinase / adenosylcobinamide-phosphate guanylyltransferase: cobU.
* Coproporphyrinogen III => Coproporphyrin III. Coproporphyrinogen III + 3 Oxygen <=> Coproporphyrin III + 3 Hydrogen peroxide (R04178, EC 1.3.3.15). Catalysed by protoporphyrinogen/coproporphyrinogen III oxidase: hemG.
* Protoporphyrin => Magnesium protoporphyrin. ATP + Protoporphyrin + Magnesium cation + H2O <=> ADP + Orthophosphate + Magnesium protoporphyrin + 2 H+ (R03877, EC 6.6.1.1). Catalysed by magnesium chelatase subunit D: bchD (D3A95_13005); magnesium chelatase subunit I: bchI (D3A95_11145).
* Magnesium protoporphyrin monomethyl ester => 13(1)-Hydroxy-magnesium-protoporphyrin IX 13-monomethyl ester. Magnesium protoporphyrin monomethyl ester + NADPH + H+ + Oxygen <=> 13(1)-Hydroxy-magnesium-protoporphyrin IX 13-monomethyl ester + NADP+ + H2O (R06265, EC 1.14.13.81). Catalysed by magnesium-protoporphyrin IX monomethyl ester (oxidative) cyclase: acsF (D3A95_10075), acsF (D3A95_13065).
* 13(1)-Hydroxy-magnesium-protoporphyrin IX 13-monomethyl ester => 13(1)-Oxo-magnesium-protoporphyrin IX 13-monomethyl ester. 13(1)-Hydroxy-magnesium-protoporphyrin IX 13-monomethyl ester + NADPH + H+ + Oxygen <=> 13(1)-Oxo-magnesium-protoporphyrin IX 13-monomethyl ester + NADP+ + 2 H2O (R06266, EC 1.14.13.81). Catalysed by magnesium-protoporphyrin IX monomethyl ester (oxidative) cyclase: acsF.
* 13(1)-Oxo-magnesium-protoporphyrin IX 13-monomethyl ester => Divinylprotochlorophyllide. 13(1)-Oxo-magnesium-protoporphyrin IX 13-monomethyl ester + NADPH + H+ + Oxygen <=> Divinylprotochlorophyllide + NADP+ + 2 H2O (R06267, EC 1.14.13.81). Catalysed by magnesium-protoporphyrin IX monomethyl ester (oxidative) cyclase: acsF.
* Chlorophyllide => Chlorophyll a. Chlorophyllide + Phytyl diphosphate <=> Chlorophyll a + Diphosphate (R06284, EC 2.5.1.62). Catalysed by chlorophyll/bacteriochlorophyll a synthase: chlG (D3A95_12070).
* Bacteriochlorophyllide b => Geranylgeranyl bacteriochlorophyllide b. Bacteriochlorophyllide b + Geranylgeranyl diphosphate <=> Geranylgeranyl bacteriochlorophyllide b + Diphosphate (R11517, EC 2.5.1.133). Catalysed by chlorophyll/bacteriochlorophyll a synthase: chlG.
* Geranylgeranyl bacteriochlorophyllide b => Bacteriochlorophyll b. Geranylgeranyl bacteriochlorophyllide b + 3 NADPH + 3 H+ <=> Bacteriochlorophyll b + 3 NADP+ (R11518, EC 1.3.1.111). Catalysed by geranylgeranyl diphosphate/geranylgeranyl-bacteriochlorophyllide a reductase: chlP (D3A95_11385).
* Bacteriochlorophyllide a => Geranylgeranyl bacteriochlorophyllide a. Geranylgeranyl diphosphate + Bacteriochlorophyllide a <=> Geranylgeranyl bacteriochlorophyllide a + Diphosphate (R11514, EC 2.5.1.133). Catalysed by chlorophyll/bacteriochlorophyll a synthase: chlG.
* Geranylgeranyl bacteriochlorophyllide a => Bacteriochlorophyll a. Bacteriochlorophyll a + 3 NADP+ <=> Geranylgeranyl bacteriochlorophyllide a + 3 NADPH + 3 H+ (R11226, EC 1.3.1.111). Catalysed by geranylgeranyl diphosphate/geranylgeranyl-bacteriochlorophyllide a reductase: chlP.
* Chlorophyllide b => Chlorophyll b. Chlorophyllide b + Phytyl diphosphate <=> Chlorophyll b + Diphosphate (R09067, EC 2.5.1.62). Catalysed by chlorophyll/bacteriochlorophyll a synthase: chlG.
* Protochlorophyllide => Chlorophyllide. Chlorophyllide + Oxidized ferredoxin + 2 ADP + 2 Orthophosphate <=> Protochlorophyllide + Reduced ferredoxin + 2 ATP + 2 H2O (R06282, EC 1.3.7.7). Catalysed by light-independent protochlorophyllide reductase subunit L: bchL (D3A95_08835).

## Modules complete in this genome
* Heme biosynthesis, plants and bacteria, glutamate => heme (M00121)
